L-alanine degradation via transaminase pathway in Gasterosteus aculeatus aculeatus

Class: Amino-acid degradation. Proteins placed by automatic annotation (unreviewed entries).

Sub-pathway: pyruvate from L-alanine
Step 1 of 1: alanine transaminase (EC 2.6.1.2). Genes: ENSGACG00000002519.2 (G3NDB1), ENSGACG00000004671.2 (G3NLG2), ENSGACG00000014217.2 (G3PMD9), ENSGACG00000017272.2 (G3PYW9)
  L-alanine + 2-oxoglutarate = pyruvate + L-glutamate [RHEA:19453]
